Regulon: Thhalv10018336m.g targets
Species: Eutrema salsugineum
Database: PlantRegMap
Method: promoter scan with the factor's binding motif, no further support

Genes with the motif in their promoter (304):
Thhalv10000120m.g, Thhalv10000161m.g, Thhalv10000166m.g, Thhalv10000405m.g, Thhalv10000506m.g, Thhalv10000559m.g, Thhalv10000566m.g, Thhalv10000569m.g, Thhalv10000581m.g, Thhalv10000706m.g, Thhalv10000915m.g, Thhalv10000994m.g, Thhalv10001002m.g, Thhalv10001010m.g, Thhalv10001260m.g, Thhalv10001325m.g, Thhalv10001379m.g, Thhalv10001445m.g, Thhalv10001464m.g, Thhalv10001650m.g, Thhalv10001658m.g, Thhalv10001699m.g, Thhalv10001770m.g, Thhalv10001835m.g, Thhalv10001919m.g,
Thhalv10002042m.g, Thhalv10002469m.g, Thhalv10002581m.g, Thhalv10002808m.g, Thhalv10002853m.g, Thhalv10002910m.g, Thhalv10003274m.g, Thhalv10003388m.g, Thhalv10003403m.g, Thhalv10003540m.g, Thhalv10003650m.g, Thhalv10003752m.g, Thhalv10003777m.g, Thhalv10003853m.g, Thhalv10003935m.g, Thhalv10004036m.g, Thhalv10004067m.g, Thhalv10004158m.g, Thhalv10004261m.g, Thhalv10004578m.g, Thhalv10004656m.g, Thhalv10004688m.g, Thhalv10004806m.g, Thhalv10004808m.g, Thhalv10004845m.g,
Thhalv10004848m.g, Thhalv10004981m.g, Thhalv10005043m.g, Thhalv10005051m.g, Thhalv10005078m.g, Thhalv10005311m.g, Thhalv10005558m.g, Thhalv10005601m.g, Thhalv10005636m.g, Thhalv10005714m.g, Thhalv10005754m.g, Thhalv10005932m.g, Thhalv10005945m.g, Thhalv10006208m.g, Thhalv10006431m.g, Thhalv10006483m.g, Thhalv10006511m.g, Thhalv10006577m.g, Thhalv10006595m.g, Thhalv10006753m.g, Thhalv10006769m.g, Thhalv10006891m.g, Thhalv10007069m.g, Thhalv10007208m.g, Thhalv10007301m.g,
Thhalv10007496m.g, Thhalv10007622m.g, Thhalv10007624m.g, Thhalv10007788m.g, Thhalv10007980m.g, Thhalv10007993m.g, Thhalv10008108m.g, Thhalv10008286m.g, Thhalv10008326m.g, Thhalv10008508m.g, Thhalv10008616m.g, Thhalv10008680m.g, Thhalv10008745m.g, Thhalv10008816m.g, Thhalv10008893m.g, Thhalv10008978m.g, Thhalv10009321m.g, Thhalv10009331m.g, Thhalv10009430m.g, Thhalv10009442m.g, Thhalv10009455m.g, Thhalv10009547m.g, Thhalv10009556m.g, Thhalv10009616m.g, Thhalv10009658m.g,
Thhalv10009748m.g, Thhalv10009833m.g, Thhalv10009856m.g, Thhalv10009948m.g, Thhalv10010237m.g, Thhalv10010545m.g, Thhalv10011005m.g, Thhalv10011205m.g, Thhalv10011245m.g, Thhalv10011482m.g, Thhalv10011771m.g, Thhalv10011802m.g, Thhalv10011824m.g, Thhalv10011886m.g, Thhalv10011892m.g, Thhalv10012079m.g, Thhalv10012094m.g, Thhalv10012136m.g, Thhalv10012160m.g, Thhalv10012194m.g, Thhalv10012207m.g, Thhalv10012303m.g, Thhalv10012388m.g, Thhalv10012412m.g, Thhalv10012427m.g,
Thhalv10012541m.g, Thhalv10012629m.g, Thhalv10012639m.g, Thhalv10012875m.g, Thhalv10013117m.g, Thhalv10013185m.g, Thhalv10013333m.g, Thhalv10013382m.g, Thhalv10013441m.g, Thhalv10013472m.g, Thhalv10013480m.g, Thhalv10013523m.g, Thhalv10013659m.g, Thhalv10013660m.g, Thhalv10013708m.g, Thhalv10013730m.g, Thhalv10013773m.g, Thhalv10013785m.g, Thhalv10013829m.g, Thhalv10013842m.g, Thhalv10014083m.g, Thhalv10014099m.g, Thhalv10014315m.g, Thhalv10014618m.g, Thhalv10014801m.g,
Thhalv10014845m.g, Thhalv10015100m.g, Thhalv10015209m.g, Thhalv10015210m.g, Thhalv10015221m.g, Thhalv10015359m.g, Thhalv10015402m.g, Thhalv10015513m.g, Thhalv10015531m.g, Thhalv10015532m.g, Thhalv10016003m.g, Thhalv10016214m.g, Thhalv10016299m.g, Thhalv10016523m.g, Thhalv10016555m.g, Thhalv10016557m.g, Thhalv10016832m.g, Thhalv10016856m.g, Thhalv10016917m.g, Thhalv10016921m.g, Thhalv10017091m.g, Thhalv10017133m.g, Thhalv10017268m.g, Thhalv10017333m.g, Thhalv10017350m.g,
Thhalv10017438m.g, Thhalv10017657m.g, Thhalv10017739m.g, Thhalv10017947m.g, Thhalv10018202m.g, Thhalv10018284m.g, Thhalv10018389m.g, Thhalv10018457m.g, Thhalv10018465m.g, Thhalv10018534m.g, Thhalv10018569m.g, Thhalv10018584m.g, Thhalv10018712m.g, Thhalv10018775m.g, Thhalv10018947m.g, Thhalv10019370m.g, Thhalv10019372m.g, Thhalv10019543m.g, Thhalv10019544m.g, Thhalv10019550m.g, Thhalv10019593m.g, Thhalv10019767m.g, Thhalv10019871m.g, Thhalv10019872m.g, Thhalv10019961m.g,
Thhalv10020357m.g, Thhalv10020504m.g, Thhalv10020558m.g, Thhalv10020563m.g, Thhalv10020577m.g, Thhalv10020604m.g, Thhalv10020652m.g, Thhalv10020807m.g, Thhalv10020823m.g, Thhalv10020839m.g, Thhalv10020851m.g, Thhalv10020999m.g, Thhalv10021022m.g, Thhalv10021139m.g, Thhalv10021149m.g, Thhalv10021197m.g, Thhalv10021208m.g, Thhalv10021620m.g, Thhalv10021665m.g, Thhalv10021724m.g, Thhalv10022167m.g, Thhalv10022196m.g, Thhalv10022280m.g, Thhalv10022345m.g, Thhalv10022556m.g,
Thhalv10022652m.g, Thhalv10022673m.g, Thhalv10022699m.g, Thhalv10022756m.g, Thhalv10022785m.g, Thhalv10022799m.g, Thhalv10022977m.g, Thhalv10022980m.g, Thhalv10023026m.g, Thhalv10023285m.g, Thhalv10023414m.g, Thhalv10023486m.g, Thhalv10023557m.g, Thhalv10023790m.g, Thhalv10023844m.g, Thhalv10023905m.g, Thhalv10024187m.g, Thhalv10024236m.g, Thhalv10024319m.g, Thhalv10024494m.g, Thhalv10024699m.g, Thhalv10024758m.g, Thhalv10025096m.g, Thhalv10025131m.g, Thhalv10025216m.g,
Thhalv10025291m.g, Thhalv10025386m.g, Thhalv10025391m.g, Thhalv10025399m.g, Thhalv10025884m.g, Thhalv10025887m.g, Thhalv10026100m.g, Thhalv10026148m.g, Thhalv10026151m.g, Thhalv10026162m.g, Thhalv10026293m.g, Thhalv10026296m.g, Thhalv10026302m.g, Thhalv10026489m.g, Thhalv10026705m.g, Thhalv10026723m.g, Thhalv10026732m.g, Thhalv10027009m.g, Thhalv10027170m.g, Thhalv10027357m.g, Thhalv10027412m.g, Thhalv10027457m.g, Thhalv10027513m.g, Thhalv10027557m.g, Thhalv10027850m.g,
Thhalv10027856m.g, Thhalv10027906m.g, Thhalv10028036m.g, Thhalv10028093m.g, Thhalv10028133m.g, Thhalv10028167m.g, Thhalv10028182m.g, Thhalv10028184m.g, Thhalv10028253m.g, Thhalv10028282m.g, Thhalv10028400m.g, Thhalv10028466m.g, Thhalv10028495m.g, Thhalv10028582m.g, Thhalv10028752m.g, Thhalv10028784m.g, Thhalv10028803m.g, Thhalv10028862m.g, Thhalv10028948m.g, Thhalv10028949m.g, Thhalv10028989m.g, Thhalv10029129m.g, Thhalv10029150m.g, Thhalv10029224m.g, Thhalv10029372m.g,
Thhalv10029416m.g, Thhalv10029418m.g, Thhalv10029446m.g, Thhalv10029489m.g
